Isoprenoid biosynthesis in Actinomadura graeca 32-07

Genome GCF_019175365.1 (Actinomycetota); 14 of 18 orthologous groups present.

- GlpA, Glycerol-3-phosphate dehydrogenase (COG0578; EC 1.1.5.3): AGRA3207_RS06275 (WP_231333598.1, 520 aa), AGRA3207_RS24850 (WP_231329417.1, 577 aa)
  a quinone + sn-glycerol 3-phosphate = dihydroxyacetone phosphate + a quinol
- GpsA, Glycerol-3-phosphate dehydrogenase (COG0240; EC 1.1.1.94): AGRA3207_RS31410 (WP_231336450.1, 329 aa)
  (1) sn-glycerol 3-phosphate + NAD(+) = dihydroxyacetone phosphate + NADH + H(+). (2) sn-glycerol 3-phosphate + NADP(+) = dihydroxyacetone phosphate + NADPH + H(+)
- DAK1, Dihydroxyacetone kinase (COG2376; EC 2.7.1.29;EC 2.7.1.121): AGRA3207_RS15640 (WP_231335357.1, 210 aa), AGRA3207_RS15645 (WP_231335358.1, 331 aa)
  dihydroxyacetone + ATP = dihydroxyacetone phosphate + ADP + H(+); dihydroxyacetone + phosphoenolpyruvate = dihydroxyacetone phosphate + pyruvate
- GldA, Glycerol dehydrogenase (COG0371; EC 1.1.1.6): AGRA3207_RS15055 (WP_231335251.1, 357 aa)
  glycerol + NAD(+) = dihydroxyacetone + NADH + H(+)
- HMG1, Hydroxymethylglutaryl-CoA reductase (COG1257; EC 1.1.1.34): AGRA3207_RS16230 (WP_231335472.1, 795 aa)
  (R)-mevalonate + 2 NADP(+) + CoA = (3S)-3-hydroxy-3-methylglutaryl-CoA + 2 NADPH + 2 H(+)
- Idi, Isopentenyldiphosphate isomerase (COG1443; EC 5.3.3.2): AGRA3207_RS06570 (WP_231333652.1, 195 aa)
  isopentenyl diphosphate = dimethylallyl diphosphate
- LldD, Isopentenyl-diphosphate delta-isomerase (COG1304; EC 5.3.3.2): AGRA3207_RS04585 (WP_231333295.1, 354 aa), AGRA3207_RS08025 (WP_231333926.1, 392 aa), AGRA3207_RS11680 (WP_231334618.1, 820 aa), AGRA3207_RS23030 (WP_231329122.1, 401 aa)
  isopentenyl diphosphate = dimethylallyl diphosphate
- Dxr, 1-deoxy-D-xylulose 5-phosphate reductoisomerase (COG0743; EC 1.1.1.267): AGRA3207_RS31865 (WP_231330827.1, 411 aa)
  2-C-methyl-D-erythritol 4-phosphate + NADP(+) = 1-deoxy-D-xylulose 5-phosphate + NADPH + H(+)
- IspA, Geranylgeranyl pyrophosphate synthase (COG0142; EC 2.5.1.10): AGRA3207_RS05165 (WP_231333399.1, 354 aa), AGRA3207_RS06645 (WP_231333667.1, 337 aa), AGRA3207_RS12530 (WP_231334783.1, 341 aa), AGRA3207_RS23870 (WP_231336364.1, 305 aa), AGRA3207_RS34105 (WP_231331286.1, 350 aa)
  isopentenyl diphosphate + (2E)-geranyl diphosphate = (2E,6E)-farnesyl diphosphate + diphosphate
- IspD, 2-C-methyl-D-erythritol 4-phosphate cytidylyltransferase (COG1211; EC 2.7.7.60): AGRA3207_RS15075 (WP_231335255.1, 247 aa)
  2-C-methyl-D-erythritol 4-phosphate + CTP + H(+) = 4-CDP-2-C-methyl-D-erythritol + diphosphate
- IspE, 4-diphosphocytidyl-2-C-methyl-D-erythritol 2-phosphate synthase (COG1947; EC 2.7.1.148): AGRA3207_RS28410 (WP_231336415.1, 306 aa)
  4-CDP-2-C-methyl-D-erythritol + ATP = 4-CDP-2-C-methyl-D-erythritol 2-phosphate + ADP + H(+)
- IspF, 2-C-methyl-D-erythritol 2,4-cyclodiphosphate synthase (COG0245; EC 4.6.1.12): AGRA3207_RS26545 (WP_231329730.1, 169 aa)
  4-CDP-2-C-methyl-D-erythritol 2-phosphate = 2-C-methyl-D-erythritol 2,4-cyclic diphosphate + CMP
- IspG, 4-hydroxy-3-methylbut-2-enyl diphosphate synthase IspG/GcpE (COG0821; EC 1.17.7.1;EC 1.17.7.3): AGRA3207_RS31875 (WP_231330829.1, 397 aa)
  (2E)-4-hydroxy-3-methylbut-2-enyl diphosphate + 2 oxidized [2Fe-2S]-[ferredoxin] + H2O = 2-C-methyl-D-erythritol 2,4-cyclic diphosphate + 2 reduced [2Fe-2S]-[ferredoxin] + H(+); (2E)-4-hydroxy-3-methylbut-2-enyl diphosphate + oxidized [flavodoxin] + H2O + 2 H(+) = 2-C-methyl-D-erythritol 2,4-cyclic diphosphate + reduced [flavodoxin]
- IspH, 4-Hydroxy-3-methylbut-2-enyl diphosphate reductase IspH (COG0761; EC 1.17.7.4): AGRA3207_RS29040 (WP_231330241.1, 320 aa)
  (1) isopentenyl diphosphate + 2 oxidized [2Fe-2S]-[ferredoxin] + H2O = (2E)-4-hydroxy-3-methylbut-2-enyl diphosphate + 2 reduced [2Fe-2S]-[ferredoxin] + 2 H(+). (2) dimethylallyl diphosphate + 2 oxidized [2Fe-2S]-[ferredoxin] + H2O = (2E)-4-hydroxy-3-methylbut-2-enyl diphosphate + 2 reduced [2Fe-2S]-[ferredoxin] + 2 H(+)
Not found in this genome: PksG (COG3425), ERG12 (COG1577), ERG8 (COG3890), MVD1 (COG3407)
